# NDUFC2
Organism: Homo sapiens
Evidence: text mining, prediction, high-throughput screens or automatic expansion of pathway diagrams; not curated as such by hand
Identifier: O95298
Protein name: NADH dehydrogenase [ubiquinone] 1 subunit C2

Text-mined or predicted regulation:
1. E2F4 (Transcription factor E2F4) regulates transcription of NDUFC2 [HTRIdb, PAZAR, DoRothEA confidence D; PMID 17531812]
2. Transcription factors without a cited paper, each regulates transcription of NDUFC2: CEBPA, CTCF, EGR1, ESR1, FOS, GATA3, HNF4A, STAT1, TFAP2C [PAZAR, DoRothEA confidence D]; ETS1 [HOCOMOCO, PAZAR, DoRothEA confidence C]; IRF2 [ReMap, DoRothEA confidence D]

Intercellular roles and location: intracellular, transmembrane, transmembrane predicted